Two-component system - Arcobacter suis
KEGG pathway asui02020
Organism: Arcobacter suis (Prokaryotes > Bacteria > Campylobacterota > Arcobacter)
Genes are placed on KEGG's reference pathway by orthology. The organism may not use every step.
Class: Environmental Information Processing > Signal transduction

[Interactions and regulation (reference wiring, genes placed by orthology)]
- Potassium cation activates kdpD/ASUIS_1387 [kdpD].
- kdpD/ASUIS_1387 [kdpD] activates kdpE/ASUIS_1386 [kdpE] by phosphorylation.
- kdpE/ASUIS_1386 [kdpE] induces expression of kdpA, kdpB and kdpC.
- glnD activates ASUIS_2219 [glnB]/ASUIS_0274 [glnB].
- Succinate/(S)-Malate/L-Aspartate is linked to ASUIS_1342 [dctB] group (ASUIS_1342 [dctB], ASUIS_1817 [dctB], ASUIS_0435 [dctB], ASUIS_0575 [dctB]) (relation type not given).
- Hydrogen is linked to ASUIS_1064 [hupU] (relation type not given).
- The complex of cheA + ASUIS_0870 [mcp] group (ASUIS_0870 [mcp], ASUIS_1471 [mcp], ASUIS_0044 [mcp], ASUIS_0476 [mcp], ASUIS_0942 [mcp], ASUIS_0967 [mcp], ASUIS_1106 [mcp], ASUIS_1246 [mcp], ASUIS_1422 [mcp], ASUIS_1475 [mcp], ASUIS_1476 [mcp], ASUIS_1892 [mcp], ASUIS_1943 [mcp], ASUIS_1945 [mcp], ASUIS_1946 [mcp], ASUIS_2094 [mcp], ASUIS_2199 [mcp], ASUIS_2210 [mcp], ASUIS_2580 [mcp], ASUIS_2610 [mcp], ASUIS_0030 [mcp]) + cheW activates cheY1/cheY2/ASUIS_1215 [cheY], cheB and cheV by phosphorylation.
- cheB inhibits ASUIS_0870 [mcp] group by demethylation.
- cheR activates ASUIS_0870 [mcp] group by methylation.

[Genes]
- phoB (ASUIS_0188): two-component system response regulator [K07657]
- pstS (ASUIS_0195): phosphate ABC transporter, periplasmic phosphate-binding protein [K02040]
- htrA (ASUIS_2406): periplasmic heat shock serine protease HtrA, Do family [K04771; EC 3.4.21.107]
- ASUIS_0114: putative copper/silver efflux system, membrane fusion protein CusB [K07798]
- ASUIS_0115: CusA family copper/silver efflux pump [K07787]
- ASUIS_1183: putative flagellar protein [K02406]
- fla (ASUIS_2450): flagellin [K02406]
- motA (ASUIS_2217): flagellar motor stator protein [K02556]
- kdpD (ASUIS_0806): two-component system sensor histidine kinase [K07646; EC 2.7.13.3]
- ASUIS_1387: two-component system sensor histidine kinase [K07646; EC 2.7.13.3]
- kdpE (ASUIS_0805): two-component system response regulator [K07667]
- ASUIS_1386: two-component system response regulator [K07667]
- kdpA (ASUIS_0809): potassium-transporting ATPase, subunit A [K01546]
- kdpB (ASUIS_0808): potassium-transporting ATPase, subunit B [K01547; EC 7.2.2.6]
- kdpC (ASUIS_0807): potassium-transporting ATPase, subunit C [K01548]
- dnaA (ASUIS_0001): chromosomal replication initiator protein [K02313]
- dltA (ASUIS_1934): D-alanine--[D-alanyl carrier protein] ligase [K03367; EC 6.1.1.13]
- dltB (ASUIS_1935): peptidoglycan:teichoic acid D-alanyltransferase [K03739]
- dltC (ASUIS_1937): D-alanyl carrier protein [K14188; EC 6.1.1.13]
- dltD (ASUIS_1936): D-alanyl carrier protein:peptidoglycan D-alanyltransferase [K03740]
- ASUIS_1918: two-component system response regulator [K18344]
- ASUIS_2023: two-component system response regulator [K18344]
- ASUIS_0538: PAS sensor-containing two-component system histidine kinase [K02491; EC 2.7.13.3]
- ASUIS_2141: putative (3S)-malyl-CoA thioesterase [K01644; EC 4.1.3.34]
- ASUIS_2144: putative CoA ester lyase [K01644; EC 4.1.3.34]
- ASUIS_1164: BvgS-like domain-containing two-component system sensor histidine kinase (NMT1 domain) [K07679; EC 2.7.13.3]
- ASUIS_1872: BvgS-like domain-containing two-component system sensor histidine kinase/response regulator fusion protein [K07679; EC 2.7.13.3]
- glnD (ASUIS_0267): protein-P-II uridylyltransferase [K00990; EC 2.7.7.59]
- ASUIS_2219: nitrogen regulatory protein P-II, GlnB/GlnK [K04751]
- ASUIS_0274: nitrogen regulatory protein P-II, GlnB/GlnK [K04751]
- glnA (ASUIS_2248): glutamine synthetase [K01915; EC 6.3.1.2]
- nifA (ASUIS_0013): Nif-specific transcriptional regulator [K02584]
- fadI (ASUIS_1054): 3-ketoacyl-CoA thiolase [K00626; EC 2.3.1.9]
- ASUIS_1342: PAS sensor-containing two-component system histidine kinase [K10125; EC 2.7.13.3]
- ASUIS_1817: two-component system sensor histidine kinase [K10125; EC 2.7.13.3]
- ASUIS_0435: Cache sensor-containing two-component system histidine kinase [K10125; EC 2.7.13.3]
- ASUIS_0575: two-component system sensor histidine kinase [K10125; EC 2.7.13.3]
- dctA (ASUIS_0262): C4-dicarboxylate transport protein [K11103]
- rpoN (ASUIS_0031): RNA polymerase sigma54 factor [K03092]
- ASUIS_1064: [Ni-Fe] hydrogenase, small subunit [K23548; EC 1.12.99.6]
- hyaC (ASUIS_1068): [Ni-Fe] hydrogenase, cytochrome b subunit [K03620]
- hydC (ASUIS_1074): [Ni-Fe] hydrogenase, cytochrome b subunit [K03620]
- cheR (ASUIS_1294): MCP protein methyltransferase [K00575; EC 2.1.1.80]
- ASUIS_0870: MCP-domain signal transduction protein (DUF3365 domain) [K03406]
- ASUIS_1471: MCP-domain signal transduction protein (DUF3365 domain) [K03406]
- ASUIS_0044: MCP-domain signal transduction protein [K03406]
- ASUIS_0476: Cache sensor-containing MCP-domain signal transduction protein [K03406]
- ASUIS_0942: 4HB sensor-containing MCP-domain signal transduction protein [K03406]
- ASUIS_0967: MCP-domain signal transduction protein [K03406]
- ASUIS_1106: MCP-domain signal transduction protein [K03406]
- ASUIS_1246: MCP-domain signal transduction protein [K03406]
- ASUIS_1422: Cache sensor-containing MCP-domain signal transduction protein (chemoreceptor zinc-binding domain) [K03406]
- ASUIS_1475: MCP-domain signal transduction protein [K03406]
- ASUIS_1476: 4HB sensor-containing MCP-domain signal transduction protein [K03406]
- ASUIS_1892: Cache sensor-containing MCP-domain signal transduction protein [K03406]
- ASUIS_1943: MCP-domain signal transduction protein [K03406]
- ASUIS_1945: 4HB sensor-containing MCP-domain signal transduction protein [K03406]
- ASUIS_1946: MCP-domain signal transduction protein [K03406]
- ASUIS_2094: Cache sensor-containing MCP-domain signal transduction protein [K03406]
- ASUIS_2199: Cache sensor-containing MCP-domain signal transduction protein [K03406]
- ASUIS_2210: MCP-domain signal transduction protein [K03406]
- ASUIS_2580: MCP-domain signal transduction protein [K03406]
- ASUIS_2610: MCP-domain signal transduction protein [K03406]
- ASUIS_0030: PAS sensor-containing MCP-domain signal transduction protein [K03406]
- cheW (ASUIS_0544): purine-binding chemotaxis protein CheW [K03408]
- cheA (ASUIS_1293): chemotaxis sensory histidine kinase [K03407; EC 2.7.13.3]
- ASUIS_1215: two-component system response regulator [K03413]
- cheY1 (ASUIS_1292): chemotaxis regulatory protein [K03413]
- cheY2 (ASUIS_2182): chemotaxis regulatory protein [K03413]
- cheB (ASUIS_1296): MCP protein-glutamate methylesterase (signal receiver domain) [K03412; EC 3.1.1.61, 3.5.1.44]
- cheV (ASUIS_0721): chemotaxis signal transduction protein CheV [K03415]
- ASUIS_0432: TRAP transporter, substrate binding protein, DctP family [K11688]
- ASUIS_0433: TRAP transporter, small permease subunit [K11689]
- ASUIS_0434: TRAP transporter, large permease subunit [K11690]
- glsA (ASUIS_2630): glutaminase A [K01425; EC 3.5.1.2]
- petA (ASUIS_2299): ubiquinol cytochrome c oxidoreductase PetABC, [2Fe-2S] subunit [K00411; EC 7.1.1.8]
- petB (ASUIS_2300): ubiquinol cytochrome c oxidoreductase PetABC, cytochrome b subunit [K00412]
- petC (ASUIS_2301): ubiquinol cytochrome c oxidoreductase PetABC, membrane-bound cytochrome c subunit [K00413]
- cccA2 (ASUIS_1228): periplasmic monoheme cytochrome c553 [K08738]
- ASUIS_1953: putative membrane protein [K08738]
- cccA1 (ASUIS_0645): periplasmic monoheme cytochrome c553 [K08738]
- ASUIS_1927: cytochrome c oxidase CcoNOPQ, cbb3-type, subunit I [K00404; EC 7.1.1.9]
- ccoN (ASUIS_2345): cytochrome c oxidase CcoNOPQ, cbb3-type, subunit I [K00404; EC 7.1.1.9]
- ASUIS_0560: putative membrane protein [K00404; EC 7.1.1.9]
- ASUIS_1926: cytochrome c oxidase CcoNOPQ, cbb3-type, membrane-bound monoheme cytochrome c subunit II [K00405]
- ccoO (ASUIS_2344): cytochrome c oxidase CcoNOPQ, cbb3-type, membrane-bound monoheme cytochrome c subunit II [K00405]
- ASUIS_1925: cytochrome c oxidase CcoNOPQ, cbb3-type, subunit IV [K00407]
- ccoQ (ASUIS_2343): cytochrome c oxidase CcoNOPQ, cbb3-type, subunit IV [K00407]
- ASUIS_1924: cytochrome c oxidase CcoNOPQ, cbb3-type, membrane-bound monoheme cytochrome c subunit III [K00406]
- ccoP (ASUIS_2342): cytochrome c oxidase CcoNOPQ, cbb3-type, membrane-bound monoheme cytochrome c subunit III [K00406]
- ASUIS_1559: RND family efflux system, outer membrane channel protein, TolC family [K12340]
- ASUIS_1748: RND family efflux system, outer membrane channel protein, TolC family [K12340]
- ASUIS_2221: RND family efflux system, outer membrane channel protein, TolC family [K12340]
- ASUIS_0702: RND family efflux system, outer membrane channel protein, TolC family [K12340]
- ASUIS_0694: low molecular weight protein-tyrosine-phosphatase [K25307; EC 3.1.3.48]
- ASUIS_1201: sigma factor regulatory protein, FecR family [K07165]
- ASUIS_1802: sigma factor regulatory protein, FecR family [K07165]
- ASUIS_2415: sigma factor regulatory protein, FecR family [K07165]
